# Polyketide sugar unit biosynthesis - Terricaulis silvestris
KEGG pathway tsv00523
Organism: Terricaulis silvestris (Prokaryotes > Bacteria > Alphaproteobacteria > Terricaulis)
Genes are placed on KEGG's reference pathway by orthology. The organism may not use every step.
Class: Metabolism > Metabolism of terpenoids and polyketides

## dTDP-L-Rha biosynthesis, Glc-1P => dTDP-L-Rha (module M00793, complete in this genome)
1) D-Glucose 1-phosphate => dTDP-glucose. dTTP + D-Glucose 1-phosphate <=> Diphosphate + dTDP-glucose (R02328, EC 2.7.7.24). Catalysed by glucose-1-phosphate thymidylyltransferase: rmlA1 (DSM104635_03420).
2) dTDP-glucose => dTDP-4-oxo-6-deoxy-D-glucose. dTDP-glucose <=> dTDP-4-oxo-6-deoxy-D-glucose + H2O (R06513, EC 4.2.1.46). Catalysed by dTDP-glucose 4,6-dehydratase: rffG (DSM104635_03422).
3) dTDP-4-oxo-6-deoxy-D-glucose <=> dTDP-4-dehydro-beta-L-rhamnose (R06514, EC 5.1.3.13). Catalysed by dTDP-4-dehydrorhamnose 3,5-epimerase: rfbC_1 (DSM104635_00873), rfbC_2 (DSM104635_02641), rmlC (DSM104635_03423).
4) dTDP-4-dehydro-beta-L-rhamnose => dTDP-L-rhamnose. dTDP-L-rhamnose + NADP+ <=> dTDP-4-dehydro-beta-L-rhamnose + NADPH + H+ (R02777, EC 1.1.1.133). Catalysed by dTDP-4-dehydrorhamnose reductase: rfbD (DSM104635_03421).

## Compounds on the reference map, across all species
D-Glucose 1-phosphate; dTDP-4-dehydro-beta-L-rhamnose; dTDP-glucose; dTDP-6-deoxy-beta-L-talose; dTDP-L-rhamnose; dTDP-4-amino-4,6-dideoxy-D-glucose; dTDP-D-glucuronate; dTDP-3,4-dioxo-2,6-dideoxy-D-glucose; dTDP-D-fucose; dTDP-4-dimethylamino-4,6-dideoxy-5-C-methyl-D-allose; dTDP-4-oxo-5-C-methyl-L-rhamnose; dTDP-4-amino-4,6-dideoxy-5-C-methyl-D-allose; dTDP-4-oxo-6-deoxy-D-glucose; dTDP-3-oxo-6-deoxy-D-glucose; dTDP-3-oxo-4,6-dideoxy-D-glucose; dTDP-3-amino-3,4,6-trideoxy-D-glucose; dTDP-D-desosamine; dTDP-6-deoxy-D-allose; dTDP-3-methyl-4-oxo-2,6-dideoxy-L-allose; dTDP-L-mycarose; Maltol; dTDP-L-megosamine; dTDP-L-olivose; dTDP-L-oleandrose; dTDP-4-oxo-2,6-dideoxy-D-glucose; dTDP-3-amino-3,6-dideoxy-D-glucose; dTDP-4-oxo-6-deoxy-D-allose; dTDP-4-oxo-2,6-dideoxy-L-mannose; dTDP-4-oxo-2,6-dideoxy-D-allose; dTDP-D-mycaminose; dTDP-3-amino-2,3,6-trideoxy-4-keto-D-glucose; dTDP-5-dimethyl-L-lyxose; dTDP-3-oxo-2,6-dideoxy-D-glucose; dTDP-2,6-dideoxy-D-kanosamine; dTDP-D-angolosamine; dTDP-4-oxo-2,3,6-trideoxy-D-glucose; dTDP-4-amino-2,3,4,6-tetradeoxy-D-glucose; dTDP-D-forosamine; dTDP-3-methyl-4-oxo-2,6-dideoxy-D-glucose; dTDP-3-amino-3,6-dideoxy-alpha-D-galactopyranose; dTDP-3-dimethylamino-3,6-dideoxy-alpha-D-galactopyranose; dTDP-3-dehydro-6-deoxy-alpha-D-galactopyranose; dTDP-3-acetamido-3,6-dideoxy-alpha-D-galactopyranose; dTDP-alpha-D-fucofuranose; dTDP-3-O-methyl-4-oxo-2,6-dideoxy-L-mannose; dTDP-3-N,N-dimethylamino-2,3,6-trideoxy-4-keto-D-glucose; dTDP-3-N,N-dimethylamino-4-oxo-2,3,6-trideoxy-L-allose; dTDP-4-hydroxyamino-4,6-dideoxy-alpha-D-glucose; dTDP-4-deoxy-4-thio-alpha-D-digitoxose; dTDP-3-O-methyl-beta-L-rhamnose; dTDP-4-oxo-alpha-D-xylose; dTDP-4-oxo-2-deoxy-alpha-D-pentos-2-ene; dTDP-4-oxo-2-deoxy-beta-L-xylose; dTDP-4-amino-2,4-dideoxy-beta-L-xylose; dTDP-4-methylamino-2,4-dideoxy-beta-L-xylose; dTDP-4-ethylamino-3-O-methyl-2,4-dideoxy-L-threo-pentopyranose; dTDP-3-methyl-4-oxo-alpha-D-ribopyranose; dTDP-madurosamine

## Modules complete in this genome
dTDP-L-Rha biosynthesis, Glc-1P => dTDP-L-Rha (M00793)

## Related pathways
Novobiocin biosynthesis; Amino sugar and nucleotide sugar metabolism; Streptomycin biosynthesis
